Pyrimidine synthesis in Pseudoalteromonas arctica MelAa3
Subsystem of AGORA2 Pseudoalteromonas arctica MelAa3, a genome-scale metabolic model of Pseudoalteromonas arctica MelAa3, version 2.01. It holds 23 reactions and 20 genes.
Reactions are grouped by the subsystem they have in other AGORA2 strains.

reaction | equation | compartment | EC | gene rule | PMID
Carbamoyl-Phosphate Synthase (Glutamine-Hydrolysing) | 2 ATP + L-glutamine + H2O + Bicarbonate → 2 ADP + Carbamoyl phosphate + L-glutamate + 2 H+ + phosphate | cytoplasm | 6.3.5.5 | CXF75_RS03980 and CXF75_RS03975 | -
aspartate carbamoyltransferase | L-aspartate + Carbamoyl phosphate → N-Carbamoyl-L-aspartate + H+ + phosphate | cytoplasm | 2.1.3.2 | CXF75_RS09290 | -
Dihydroorotase | (S)-dihydroorotate + H2O ⇌ N-Carbamoyl-L-aspartate + H+ | cytoplasm | 3.5.2.3 | CXF75_RS08125 | -
CTP Synthase (Glutamine) | ATP + L-glutamine + H2O + UTP → ADP + CTP + L-glutamate + 2 H+ + phosphate | cytoplasm | 6.3.4.2 | CXF75_RS12885 | -
dihydoorotic acid dehydrogenase (quinone8) | (S)-dihydroorotate + Ubiquinone-8 → Orotate + Ubiquinol-8 | cytoplasm | 1.3.5.2 | CXF75_RS01530 | -
Orotidine-5-phosphate pyrophosphate phosphoribosyltransferase | Orotate + 5-Phospho-alpha-D-ribose 1-diphosphate → Orotidine 5-phosphate + Diphosphate | cytoplasm | 2.4.2.10 | CXF75_RS02670 | -
Orotidine-5-Phosphate Decarboxylase | H+ + Orotidine 5-phosphate → CO2 + UMP | cytoplasm | 4.1.1.23 | CXF75_RS00510 | -
dihydroorotic acid (menaquinone-8) | (S)-dihydroorotate + Menaquinone 8 → Menaquinol 8 + Orotate | cytoplasm | 1.3.5.2 | CXF75_RS01530 | -
Uridine Kinase (ATP:Uridine) | ATP + Uridine → ADP + H+ + UMP | cytoplasm | 2.7.1.213, 2.7.1.48 | CXF75_RS06460 | -
cytidine kinase (dCTP:Cytidine) | Cytidine + dCTP → CMP + dCDP + H+ | cytoplasm | 2.7.1.48 | CXF75_RS06460 | -
cytidine kinase (dUTP:Cytidine) | Cytidine + dUTP → CMP + dUDP + H+ | cytoplasm | 2.7.1.48 | CXF75_RS06460 | -
cytidine kinase (dATP:Cytidine) | Cytidine + dATP → CMP + dADP + H+ | cytoplasm | 2.7.1.48 | CXF75_RS06460 | -
cytidine kinase (dGTP:Cytidine) | Cytidine + dGTP → CMP + dGDP + H+ | cytoplasm | 2.7.1.48 | CXF75_RS06460 | -
cytidine kinase (dTTP:Cytidine) | Cytidine + dTTP → CMP + dTDP + H+ | cytoplasm | 2.7.1.48 | CXF75_RS06460 | -
uridine kinase (GTP:Uridine) | GTP + Uridine → GDP + H+ + UMP | cytoplasm | 2.7.1.48 | CXF75_RS06460 | -
uridine kinase (ITP:Uridine) | ITP(3-) + Uridine → H+ + IDP(3-) + UMP | cytoplasm | 2.7.1.48 | CXF75_RS06460 | -
uridine kinase (UTP:Uridine) | Uridine + UTP → H+ + UDP + UMP | cytoplasm | 2.7.1.48 | CXF75_RS06460 | -
uridine kinase (dCTP:Uridine) | dCTP + Uridine → dCDP + H+ + UMP | cytoplasm | 2.7.1.48 | CXF75_RS06460 | -
uridine kinase (dUTP:Uridine) | dUTP + Uridine → dUDP + H+ + UMP | cytoplasm | 2.7.1.48 | CXF75_RS06460 | -
uridine kinase (dATP:Uridine) | dATP + Uridine → dADP + H+ + UMP | cytoplasm | 2.7.1.48 | CXF75_RS06460 | -
uridine kinase (dGTP:Uridine) | dGTP + Uridine → dGDP + H+ + UMP | cytoplasm | 2.7.1.48 | CXF75_RS06460 | -
uridine kinase (dTTP:Uridine) | dTTP + Uridine → dTDP + H+ + UMP | cytoplasm | 2.7.1.48 | CXF75_RS06460 | -
yUMP synthetase | alpha-D-Ribose 5-phosphate + uracil ⇌ H2O + Pseudouridine 5-phosphate | cytoplasm | 4.2.1.70 | (CXF75_RS05315 and CXF75_RS02890) or (CXF75_RS07680 and CXF75_RS01650 and (CXF75_RS16315 or CXF75_RS01470) and (CXF75_RS07675 or CXF75_RS10755 or CXF75_RS08030) and CXF75_RS05875 and CXF75_RS06405) | -